Organism: Hibiscus syriacus. Proteins placed by automatic annotation (unreviewed entries).

Other members. Genes: F3Y22_tig00117016pilonHSYRG00325 (A0A6A2WER4), F3Y22_tig00116970pilonHSYRG00049 (A0A6A2WJJ0), F3Y22_tig00113548pilonHSYRG00039 (A0A6A2WQM7), F3Y22_tig00116996pilonHSYRG00252 (A0A6A2X5C4), F3Y22_tig00112758pilonHSYRG00028 (A0A6A2X6C1), F3Y22_tig00116997pilonHSYRG00601 (A0A6A2XEM2), F3Y22_tig00112925pilonHSYRG00083 (A0A6A2XY54), F3Y22_tig00112127pilonHSYRG00019 (A0A6A2Y412), F3Y22_tig00112354pilonHSYRG00072 (A0A6A2Y5E6), F3Y22_tig00111398pilonHSYRG00436 (A0A6A2YJX0), F3Y22_tig00111392pilonHSYRG00110 (A0A6A2YLJ6), F3Y22_tig00111392pilonHSYRG00604 (A0A6A2YLU5), F3Y22_tig00111099pilonHSYRG00186 (A0A6A2Z1I8), F3Y22_tig00111088pilonHSYRG00006 (A0A6A2Z347), F3Y22_tig00111061pilonHSYRG00095 (A0A6A2Z4U7), F3Y22_tig00110940pilonHSYRG00339 (A0A6A2ZE12), F3Y22_tig00110889pilonHSYRG00017 (A0A6A2ZHQ8), F3Y22_tig00110637pilonHSYRG00724 (A0A6A3A0G2), F3Y22_tig00110579pilonHSYRG00030 (A0A6A3A6L5), F3Y22_tig00110468pilonHSYRG00029 (A0A6A3AHE0), F3Y22_tig00110474pilonHSYRG00163 (A0A6A3AIM2), F3Y22_tig00110458pilonHSYRG00397 (A0A6A3AM22), F3Y22_tig00110406pilonHSYRG00010 (A0A6A3ANB1), F3Y22_tig00110387pilonHSYRG00062 (A0A6A3AQH3), F3Y22_tig00110387pilonHSYRG00349 (A0A6A3ARQ2), F3Y22_tig00110387pilonHSYRG01020 (A0A6A3ATT2), F3Y22_tig00110356pilonHSYRG00042 (A0A6A3AXA8), F3Y22_tig00110379pilonHSYRG00040 (A0A6A3AXV6), F3Y22_tig00110328pilonHSYRG01258 (A0A6A3B4V5), F3Y22_tig00110318pilonHSYRG00076 (A0A6A3B6K9), F3Y22_tig00110213pilonHSYRG00395 (A0A6A3B8N6), F3Y22_tig00110234pilonHSYRG00042 (A0A6A3BAP1), F3Y22_tig00017792pilonHSYRG00019 (A0A6A3BWI5), F3Y22_tig00012936pilonHSYRG00019 (A0A6A3C2P4), F3Y22_tig00007361pilonHSYRG00013 (A0A6A3CAE5), F3Y22_tig00005856pilonHSYRG00028 (A0A6A3CD98), F3Y22_tig00002919pilonHSYRG00217 (A0A6A3CTL8), F3Y22_tig00000541pilonHSYRG00040 (A0A6A3D6D9)

Pathway: glycosylphosphatidylinositol-anchor biosynthesis (glycolipid biosynthesis) in Hibiscus syriacus.
